# Base excision repair - Aeromonas simiae
KEGG pathway asim03410
Organism: Aeromonas simiae (Prokaryotes > Bacteria > other Gammaproteobacteria > Aeromonas)
The steps and any description are KEGG's general ones. This genome's genes are matched to them by orthology.
Class: Genetic Information Processing > Replication and repair

[Genes]
* FE240_07175: endonuclease III [K10773; EC 3.2.2.-, 4.2.99.18]
* FE240_13455: uracil-DNA glycosylase [K03648; EC 3.2.2.27]
* mutY (FE240_01825): A/G-specific adenine glycosylase [K03575; EC 3.2.2.31]
* mutM (FE240_18140): bifunctional DNA-formamidopyrimidine glycosylase/DNA-(apurinic or apyrimidinic site) lyase [K10563; EC 3.2.2.23, 4.2.99.18]
* FE240_11920: DNA-3-methyladenine glycosylase 2 family protein [K13529; EC 3.2.2.21]
* FE240_17330: DNA-3-methyladenine glycosylase I [K01246; EC 3.2.2.20]
* xthA (FE240_05300): exodeoxyribonuclease III [K01142; EC 3.1.11.2]
* FE240_06635: deoxyribonuclease IV [K01151; EC 3.1.21.2]
* polA (FE240_18900): DNA polymerase I [K02335; EC 2.7.7.7]
* recJ (FE240_14555): single-stranded-DNA-specific exonuclease RecJ [K07462; EC 3.1.-.-]
* ligA (FE240_03280): NAD-dependent DNA ligase LigA [K01972; EC 6.5.1.2]
